Organism: Cochlearius cochlearius. Proteins placed by automatic annotation (unreviewed entries).

Member: dihydropyrimidine dehydrogenase (NADP(+)) (EC 1.3.1.2). Genes: Dpyd (COCCOC_R10342, A0A7K8PSW0)
  5,6-dihydrouracil + NADP(+) = uracil + NADPH + H(+) [RHEA:18093]
  5,6-dihydrothymine + NADP(+) = thymine + NADPH + H(+) [RHEA:58284]

Pathway: beta-alanine biosynthesis (amino-acid biosynthesis) in Cochlearius cochlearius.
